Acetoin degradation in Micromonospora coxensis

Class: Ketone degradation. Proteins placed by automatic annotation (unreviewed entries).

Other members. Genes: GA0070614_4798 (A0A1C5JL09)
